# Lipid metabolism > glycerolipid biosynthesis > triacylglycerol > acyl-CoA:diacylglycerol acyltransferase activities > cytosolic acyl-CoA:diacylglycerol acyltransferase (DGAT3)

Organism: Trochodendron aralioides
Source: MapMan bin assignment (PLAZA 5.0)

Genes assigned to this bin (2):
- TAR625G0572
- TAR633G1051

Identifier: 5.2.3.1.3
Parent bin: Lipid metabolism > glycerolipid biosynthesis > triacylglycerol > acyl-CoA:diacylglycerol acyltransferase activities
